L-glutamate biosynthesis via GLT pathway in Aspergillus felis

Class: Amino-acid biosynthesis. Proteins placed by automatic annotation (unreviewed entries).

Sub-pathway: L-glutamate from 2-oxoglutarate and L-glutamine (NAD(+) route)
Step 1 of 1: glutamate synthase (NADH) (EC 1.4.1.14). Genes: CNMCM7691_003616 (A0A8H6VAB7)
  2 L-glutamate + NAD(+) = L-glutamine + 2-oxoglutarate + NADH + H(+) [RHEA:13753]
